Selenocompound metabolism - Mycobacterium tuberculosis H37Rv
KEGG pathway mtu00450
Organism: Mycobacterium tuberculosis H37Rv (Prokaryotes > Bacteria > Actinomycetota > Mycobacterium)
The steps and any description are KEGG's general ones. This genome's genes are matched to them by orthology.
Class: Metabolism > Metabolism of other amino acids

[Reactions]
* L-Selenocysteine => L-Alanine + Hydrogen selenide. L-Selenocysteine + Reduced acceptor <=> Hydrogen selenide + L-Alanine + Acceptor (R03599, EC 4.4.1.16). Catalysed by cysteine desulfurase / selenocysteine lyase: csd (Rv1464).
* Selenate => Adenylyl selenate. ATP + Selenate <=> Diphosphate + Adenylyl selenate (R04929, EC 2.7.7.4). Catalysed by bifunctional enzyme CysN/CysC: Rv1286; sulfate adenylyltransferase subunit 2: cysD (Rv1285).
* L-Selenocysteine => L-Selenocystathionine. O-Phosphorylhomoserine + L-Selenocysteine <=> L-Selenocystathionine + Orthophosphate (R04944, EC 2.5.1.48). Catalysed by cystathionine gamma-synthase: metB (Rv1079).
* L-Selenocystathionine => Selenohomocysteine. L-Selenocystathionine + H2O <=> Selenohomocysteine + Ammonia + Pyruvate (R04941, EC 4.4.1.13). Catalysed by cysteine-S-conjugate beta-lyase: Rv2294, Rv0075.
* Selenohomocysteine => L-Selenomethionine. Selenohomocysteine + 5-Methyltetrahydropteroyltri-L-glutamate <=> L-Selenomethionine + Tetrahydropteroyltri-L-glutamate (R09365, EC 2.1.1.13, 2.1.1.14). Catalysed by 5-methyltetrahydrofolate--homocysteine methyltransferase: metH (Rv2124c); 5-methyltetrahydropteroyltriglutamate--homocysteine methyltransferase: metE (Rv1133c).
* L-Selenomethionine => Selenomethionyl-tRNA(Met). ATP + L-Selenomethionine + tRNA(Met) <=> AMP + Diphosphate + Selenomethionyl-tRNA(Met) (R04773, EC 6.1.1.10). Catalysed by methionyl-tRNA synthetase: metS (Rv1007c).
* L-Selenocysteine => L-Selenocystathionine. O-Succinyl-L-homoserine + L-Selenocysteine <=> L-Selenocystathionine + Succinate (R04946, EC 2.5.1.48). Catalysed by cystathionine gamma-synthase: metB.
* Selenite => Hydrogen selenide. Hydrogen selenide + 3 NADP+ + 3 H2O <=> Selenite + 3 NADPH + 5 H+ (R03596, EC 1.8.1.9). Catalysed by thioredoxin reductase (NADPH): trxB2 (Rv3913), trxB1 (Rv1471).
* Methylselenic acid => Methaneselenol. 2 NADPH + 2 H+ + Methylselenic acid <=> 2 NADP+ + 2 H2O + Methaneselenol (R09372, EC 1.8.1.9). Catalysed by thioredoxin reductase (NADPH): trxB2, trxB1.
